Organism: Roseimicrobium ORNL1, genome GCF_011044495.1 (Verrucomicrobiota); 10 of 11 orthologous groups of one pathway present.

- IlvA, Threonine deaminase (COG1171; EC 4.3.1.19): G5S37_RS06080 (WP_165201806.1, 325 aa)
  L-threonine = 2-oxobutanoate + NH4(+)
- IlvB, Acetolactate synthase large subunit (COG0028; EC 2.2.1.6): G5S37_RS23460 (WP_165207236.1, 575 aa)
  2 pyruvate + H(+) = (2S)-2-acetolactate + CO2
- IlvH, Acetolactate synthase small subunit (COG0440; EC 2.2.1.6): G5S37_RS23455 (WP_165207234.1, 181 aa)
  2 pyruvate + H(+) = (2S)-2-acetolactate + CO2
- IlvC, Ketol-acid reductoisomerase (COG0059; EC 1.1.1.86): G5S37_RS00750 (WP_165199758.1, 342 aa)
  (1) (2R)-2,3-dihydroxy-3-methylbutanoate + NADP(+) = (2S)-2-acetolactate + NADPH + H(+). (2) (2R,3R)-2,3-dihydroxy-3-methylpentanoate + NADP(+) = (S)-2-ethyl-2-hydroxy-3-oxobutanoate + NADPH + H(+)
- IlvD, Dihydroxyacid dehydratase (COG0129; EC 4.2.1.9): G5S37_RS07605 (WP_165202362.1, 576 aa), G5S37_RS23970 (WP_165207379.1, 592 aa), G5S37_RS27695 (WP_165208793.1, 564 aa), G5S37_RS31675 (WP_165210948.1, 574 aa)
  (2R)-2,3-dihydroxy-3-methylbutanoate = 3-methyl-2-oxobutanoate + H2O
- LeuA, Isopropylmalate synthase (COG0119; EC 2.3.3.13): G5S37_RS08515 (WP_165202703.1, 528 aa), G5S37_RS13380 (WP_165204683.1, 553 aa)
  3-methyl-2-oxobutanoate + acetyl-CoA + H2O = (2S)-2-isopropylmalate + CoA + H(+)
- LeuC, 3-isopropylmalate dehydratase large subunit (COG0065; EC 4.2.1.33): G5S37_RS29960 (WP_165209991.1, 470 aa)
  (2R,3S)-3-isopropylmalate = (2S)-2-isopropylmalate
- LeuD, 3-isopropylmalate dehydratase small subunit (COG0066; EC 4.2.1.33): G5S37_RS31890 (WP_165211068.1, 198 aa)
  (2R,3S)-3-isopropylmalate = (2S)-2-isopropylmalate
- IlvE, Branched-chain amino acid aminotransferase (COG0115; EC 2.6.1.42): G5S37_RS05860 (WP_165201753.1, 283 aa), G5S37_RS26490 (WP_165208296.1, 296 aa)
  L-leucine + 2-oxoglutarate = 4-methyl-2-oxopentanoate + L-glutamate
- AspB, Alanine aminotransferase (COG0436; EC 2.6.1.2): G5S37_RS05075 (WP_165201479.1, 411 aa), G5S37_RS12795 (WP_165211571.1, 387 aa), G5S37_RS17095 (WP_165205672.1, 388 aa), G5S37_RS21865 (WP_206026099.1, 397 aa)
  L-alanine + 2-oxoglutarate = pyruvate + L-glutamate
Not found in this genome: TyrB (COG1448)

Pathway or system: Isoleucine, leucine, valine biosynthesis.
